EMBL GEMs Streptomyces puniciscabiei TW1S1: Amino Acid Metabolism
Organism: Streptomyces puniciscabiei TW1S1
4 reactions and 7 genes.
The model file names no subsystems; reactions are grouped by the subsystem or pathway that their identifiers have in BiGG, VMH, KEGG or MetaCyc, so a group may be only a fragment of its pathway.

- L-Alanine + H2O + Nicotinamide adenine dinucleotide -> H+ + Nicotinamide adenine dinucleotide - reduced + Ammonium + Pyruvate in the cytosol. L-alanine dehydrogenase (EC 1.4.1.1), encoded by WP_069777586.1 or WP_069781706.1.
- ATP + Coenzyme A + Indole 3 acetate -> AMP + Diphosphate + S-2-(indol-3-yl)acetyl-CoA in the cytosol. Phenylacetate-CoA ligase (indoleacetate), encoded by WP_069784140.1.
- Glyceraldehyde 3-phosphate + L-Glutamine + Alpha-D-Ribose 5-phosphate -> L-Glutamate + H+ + 3 H2O + Phosphate + Pyridoxal 5'-phosphate in the cytosol. Pyridoxal-5-phosphate synthase, encoded by WP_069781943.1 and WP_069781944.1.
- N2-Acetyl-L-ornithine + L-Glutamate <-> N-Acetyl-L-glutamate + Ornithine in the cytosol. Ornithine transacetylase (EC 2.3.1.35), encoded by WP_069779080.1 or WP_069781891.1.

Genes: WP_069777586.1, WP_069781706.1, WP_069779080.1, WP_069781891.1, WP_069784140.1, WP_069781943.1, WP_069781944.1